Arginine biosynthesis in Thaumasiovibrio subtropicus C4V358

Genome GCF_019703835.1 (Gammaproteobacteria); 11 of 12 orthologous groups present.

- ArgA, N-acetylglutamate synthase (COG1246; EC 2.3.1.1): TSUB_RS01010 (WP_087020243.1, 624 aa), TSUB_RS06500 (WP_087017406.1, 151 aa), TSUB_RS10180 (WP_087024385.1, 162 aa), TSUB_RS13095 (WP_087018713.1, 441 aa), TSUB_RS14220 (WP_087018833.1, 314 aa), TSUB_RS19195 (WP_087016970.1, 158 aa), TSUB_RS21980 (WP_087022314.1, 142 aa)
  L-glutamate + acetyl-CoA = N-acetyl-L-glutamate + CoA + H(+)
- ArgB, N-acetylglutamate kinase (COG0548; EC 2.7.2.8): TSUB_RS01000 (WP_087020237.1, 259 aa), TSUB_RS13095 (WP_087018713.1, 441 aa)
  N-acetyl-L-glutamate + ATP = N-acetyl-L-glutamyl 5-phosphate + ADP
- ArgC, N-acetyl-gamma-glutamylphosphate reductase (COG0002; EC 1.2.1.38): TSUB_RS07905 (WP_087020992.1, 306 aa)
  N-acetyl-L-glutamate 5-semialdehyde + phosphate + NADP(+) = N-acetyl-L-glutamyl 5-phosphate + NADPH + H(+)
- ArgD, Acetylornithine aminotransferase (COG0160; EC 2.6.1.11): TSUB_RS10260 (WP_087026255.1, 421 aa)
  N(2)-acetyl-L-ornithine + 2-oxoglutarate = N-acetyl-L-glutamate 5-semialdehyde + L-glutamate
- ArgD, Acetylornithine aminotransferase (COG4992; EC 2.6.1.11;EC 2.6.1.17): TSUB_RS01120 (WP_087017598.1, 402 aa)
  N(2)-acetyl-L-ornithine + 2-oxoglutarate = N-acetyl-L-glutamate 5-semialdehyde + L-glutamate; N-succinyl-(2S,6S)-2,6-diaminopimelate + 2-oxoglutarate = (S)-2-succinylamino-6-oxoheptanedioate + L-glutamate
- ArgE, Acetylornithine deacetylase (COG0624; EC 3.5.1.16): TSUB_RS03960 (WP_087016999.1, 375 aa), TSUB_RS11505 (WP_087022657.1, 373 aa)
  N(2)-acetyl-L-ornithine + H2O = L-ornithine + acetate
- CarA, Carbamoylphosphate synthase small subunit (COG0505; EC 6.3.5.5): TSUB_RS02595 (WP_087020962.1, 379 aa)
  hydrogencarbonate + L-glutamine + 2 ATP + H2O = carbamoyl phosphate + L-glutamate + 2 ADP + phosphate + 2 H(+)
- CarB, Carbamoylphosphate synthase large subunit (COG0458; EC 6.3.5.5): TSUB_RS02600 (WP_087020959.1, 1075 aa)
  hydrogencarbonate + L-glutamine + 2 ATP + H2O = carbamoyl phosphate + L-glutamate + 2 ADP + phosphate + 2 H(+)
- ArgF, Ornithine carbamoyltransferase (COG0078; EC 2.1.3.3): TSUB_RS14245 (WP_087018841.1, 334 aa)
  carbamoyl phosphate + L-ornithine = L-citrulline + phosphate + H(+)
- ArgG, Argininosuccinate synthase (COG0137; EC 6.3.4.5): TSUB_RS01005 (WP_087020240.1, 401 aa), TSUB_RS10345 (WP_087026208.1, 404 aa)
  L-citrulline + L-aspartate + ATP = 2-(N(omega)-L-arginino)succinate + AMP + diphosphate + H(+)
- ArgH, Argininosuccinate lyase (COG0165; EC 4.3.2.1): TSUB_RS01010 (WP_087020243.1, 624 aa)
  2-(N(omega)-L-arginino)succinate = fumarate + L-arginine
Not found in this genome: ArgJ (COG1364)
